One subsystem of EMBL GEMs Porphyrobacter sanguineus DSM 11032, a genome-scale metabolic model of Porphyrobacter sanguineus DSM 11032: 5 reactions and 4 genes.
The model file names no subsystems; reactions are grouped by the subsystem or pathway that their identifiers have in BiGG, VMH, KEGG or MetaCyc, so a group may be only a fragment of its pathway.

- Allantoin + H2O → Allantoate + H+ in the cytosol. Allantoinase (EC 3.5.2.5), encoded by WP_072674308.1.
- CO2 + 5,10-Methylenetetrahydrofolate + NADH + Ammonium → Glycine + NAD+ + 5,6,7,8-Tetrahydrofolate in the cytosol. GLYCL 2 (EC 2.1.2.10), encoded by WP_072674804.1.
- CO2 + H2O ⇌ Carbonic acid in the cytosol. Carboxylic acid dissociation, encoded by WP_072672839.1 or WP_072672840.1.
- Menaquinol 8 [cytosol] + Nitrate [periplasm] → Menaquinone 8 [cytosol] + H2O [periplasm] + Nitrite [periplasm]. Nitrate reductase (Menaquinol-8) (periplasm) (EC 1.7.99.4), no gene assigned.
- 2 H+ + H2O + (-)-Ureidoglycolate → CO2 + Glyoxylate + 2 Ammonium in the cytosol. Ureidoglycolate hydrolase (EC 3.5.3.19), no gene assigned.

Subsystem: Nitrogen metabolism